Organism: Brachypodium distachyon
Source: MapMan bin assignment (PLAZA 5.0)

Genes assigned to this bin (1):
- LOC100821382 (mediator of RNA polymerase II transcription subunit 6)

MapMan bin: RNA biosynthesis > RNA polymerase II-dependent transcription > transcription co-activation > MEDIATOR complex > head module > component MED6
Identifier: 15.3.4.4.1.1
Parent bin: RNA biosynthesis > RNA polymerase II-dependent transcription > transcription co-activation > MEDIATOR complex > head module
